Adenosylcobalamin biosynthesis in Hymenobacter ginkgonis

Class: Cofactor biosynthesis. Proteins placed by automatic annotation (unreviewed entries).

Sub-pathway: adenosylcobalamin from cob(II)yrinate a,c-diamide
Step 2 of 7: corrinoid adenosyltransferase (EC 2.5.1.17). Genes: GO988_17935 (A0A7K1TIL0)
  2 cob(II)yrinate a,c diamide + reduced [electron-transfer flavoprotein] + 2 ATP = 2 adenosylcob(III)yrinate a,c-diamide + 2 triphosphate + oxidized [electron-transfer flavoprotein] + 3 H(+) [RHEA:11528]
  2 cob(II)alamin + reduced [electron-transfer flavoprotein] + 2 ATP = 2 adenosylcob(III)alamin + 2 triphosphate + oxidized [electron-transfer flavoprotein] + 3 H(+) [RHEA:28671]
